Clusters of the STRING functional association network
Organism: Pseudosulfitobacter pseudonitzschiae
Each line gives the genes, then the name.

SHG21896.1, SHG21939.1, SHG21967.1, SHG21991.1, SHG22019.1 -> Mixed, incl. Caspase domain, and Trypsin-like serine protease
SHG22096.1, SHG22123.1, SHG22150.1, SHG22177.1, SHG22204.1 -> Mixed, incl. CHAT domain, and Caspase domain
SHE92019.1, ggt, glcE, SHE93012.1, SHE93057.1, SHE93095.1, SHE93126.1, SHE93159.1, SHE93197.1, SHG00442.1, glcE-4, glcE-5, SHG00521.1, lutA, blaSE, ibpA-2 -> Mixed, incl. FAD-linked oxidase-like, C-terminal, and GAF domain
SHE92019.1, ggt, glcE, SHG00442.1, glcE-4, glcE-5, SHG00521.1, lutA, blaSE, ibpA-2 -> Mixed, incl. FAD-linked oxidase-like, C-terminal, and HSP20-like chaperone
SHG00442.1, glcE-5, SHG00521.1, lutA, blaSE -> Mixed, incl. Peptidase S1, PA clan, chymotrypsin-like fold, and Alpha-helical ferredoxin
SHE93012.1, SHE93057.1, SHE93095.1, SHE93126.1, SHE93159.1, SHE93197.1 -> Mixed, incl. GAF domain, and Pyridine nucleotide-disulphide oxidoreductase
rpoZ, nusG, rpoB, rpoA, fliI -> RNA polymerase, and Transcription termination
srpR, SHF80599.1, xylF-2, SHF80697.1, SHF80721.1, SHF80751.1, ribN-10 -> Mixed, incl. Peptidase S33, and Polyphosphate kinase activity
SHE54505.1, SHE54542.1, SHE54570.1, nspC, SHE54664.1, SHG09824.1, SHG09851.1, SHG09882.1, SHG09906.1, SHG09931.1, SHG09956.1 -> Mixed, incl. Spermidine metabolic process, and BioY family
SHG09824.1, SHG09851.1, SHG09882.1, SHG09906.1, SHG09931.1, SHG09956.1 -> Mixed, incl. BioY family, and Nickel cation transport
SHE54505.1, SHE54542.1, SHE54570.1, nspC, SHE54664.1 -> Spermidine metabolic process, and Polyamine biosynthetic process
SHF30754.1, yfcG, SHF30825.1, SHF30855.1, dmdC-2, zntR, zntR-2, SHF30959.1, SHF30988.1, dinF, yghU, SHF72522.1, SHG06935.1, SHG06967.1, SHG06999.1, SHG07027.1 -> Mixed, incl. Transcription regulator MerR, DNA binding, and 1,4-dihydroxy-2-naphthoyl-CoA thioesterase activity
SHF30754.1, yfcG, SHF30825.1, SHF30855.1, dmdC-2, zntR -> Mixed, incl. Acyl-CoA dehydrogenase N terminal , and Transcription regulator MerR, DNA binding
yghU, SHF72522.1, SHG06935.1, SHG06967.1, SHG06999.1, SHG07027.1 -> Mixed, incl. 4Fe-4S dicluster domain, and Glutathione S-transferase, C-terminal domain
SHE49126.1, SHE49172.1, ydaD, pepN, SHE49284.1 -> Mixed, incl. Lipid binding, and Aminopeptidase
ndhC, nuoB, nqo5, nuoD, nqo2, nqo1, nqo3, nuoH, nuoI, nuoJ, nuoK, nuoL, nuoM, nuoN, sucD, sucC, sdhC, SHE96448.1, sdhA, sdhB, ctaC, ctaB, SHF03656.1, ctaG, ctaE, SHF03761.1, SHF03829.1, ydaF, SHF03895.1, glcE-2, udh, petC, petB, petA, SHF49438.1, SHF55234.1, SHF57744.1, SHF57776.1, SHF46894.1, ctaDII, ctaA, nqo1-2, SHF91507.1, SHF91537.1, SHF91561.1, SHF91609.1, ctaC-2, sldA, SHG02108.1, SHG02136.1, SHG02160.1, SHG02186.1, SHG02214.1, SHG02238.1 -> Oxidative phosphorylation, and CoA-ligase
ndhC, nuoB, nqo5, nuoD, nqo2, nqo1, nqo3, nuoH, nuoI, nuoJ, nuoK, nuoL, nuoM, nuoN, sucD, sucC, sdhC, SHE96448.1, sdhA, sdhB, ctaC, ctaB, SHF03656.1, ctaG, ctaE, SHF03761.1, petC, petB, petA, SHF49438.1, SHF55234.1, SHF57744.1, SHF57776.1, SHF46894.1, ctaDII, ctaA, nqo1-2, SHF91507.1, SHF91537.1, SHF91561.1, SHF91609.1, ctaC-2, sldA, SHG02108.1, SHG02136.1, SHG02160.1, SHG02186.1, SHG02214.1, SHG02238.1 -> Oxidative phosphorylation, and CoA-ligase
ndhC, nuoB, nqo5, nuoD, nqo2, nqo1, nqo3, nuoH, nuoI, nuoJ, nuoK, nuoL, nuoM, nuoN, sucD, sucC, sdhC, SHE96448.1, sdhA, sdhB, ctaC, ctaB, SHF03656.1, ctaG, ctaE, SHF03761.1, petC, petB, petA, SHF49438.1, SHF55234.1, SHF57744.1, SHF57776.1, SHF46894.1, ctaDII, ctaA, nqo1-2, SHG02108.1, SHG02136.1, SHG02160.1, SHG02186.1, SHG02214.1, SHG02238.1 -> Oxidative phosphorylation, and CoA-ligase
ndhC, nuoB, nqo5, nuoD, nqo2, nqo1, nqo3, nuoH, nuoI, nuoJ, nuoK, nuoL, nuoM, nuoN, sucD, sucC, sdhC, SHE96448.1, sdhA, sdhB, petC, petB, petA, SHF49438.1, SHF55234.1, SHF57744.1, SHF57776.1, SHF46894.1, nqo1-2 -> Mixed, incl. Quinone binding, and Succinate dehydrogenase activity
ndhC, nuoB, nqo5, nuoD, nqo2, nqo1, nqo3, nuoH, nuoI, nuoJ, nuoK, nuoL, nuoM, nuoN, petC, petB, petA, SHF49438.1, SHF55234.1, SHF57744.1, SHF57776.1, SHF46894.1, nqo1-2 -> Quinone binding, and Thioredoxin-like [2Fe-2S] ferredoxin
ndhC, nuoB, nqo5, nuoD, nqo2, nqo1, nqo3, nuoH, nuoI, nuoJ, nuoK, nuoL, nuoM, nuoN, SHF55234.1, nqo1-2 -> Quinone binding, and Thioredoxin-like [2Fe-2S] ferredoxin
ndhC, nuoB, nqo5, nuoD, nqo1, nqo3, nuoH, nuoI, nuoJ, nuoK, nuoN -> Quinone
nuoB, nuoD, nuoH, nuoJ, nuoK -> Quinone
petC, petB, petA, SHF49438.1, SHF57744.1, SHF57776.1 -> Peptidase M16, C-terminal, and Ubiquinol-cytochrome-c reductase activity
sucD, sucC, sdhC, SHE96448.1, sdhA, sdhB -> Succinate dehydrogenase activity, and CoA-ligase
ctaC, ctaB, SHF03656.1, ctaG, ctaE, SHF03761.1, ctaDII, ctaA, SHG02108.1, SHG02136.1, SHG02160.1, SHG02186.1, SHG02214.1, SHG02238.1 -> Oxidoreductase activity, acting on a heme group of donors, and SURF1 family
ctaC, ctaB, ctaG, ctaE, ctaDII -> Copper, and UbiA prenyltransferase family
SHG02108.1, SHG02136.1, SHG02160.1, SHG02186.1, SHG02214.1 -> Cytochrome bo3 ubiquinol oxidase activity, and SURF1 family
SHF91507.1, SHF91537.1, SHF91561.1, SHF91609.1, ctaC-2 -> Cytochrome c, and Cytochrome c oxidase subunit III-like superfamily
SHF03829.1, ydaF, SHF03895.1, glcE-2, udh -> Mixed, incl. Peptidyl-serine acetylation, and Peptidase M16, zinc-binding site
SHE50729.1, SHE50793.1, SHE50829.1, SHE50930.1, SHE50978.1, SHE51057.1, SHE51090.1, SHE51123.1, SHE51196.1, SHE51304.1, coaX, rnj1, osmC, coaD -> Mixed, incl. Coenzyme A biosynthesis, and MAPEG family
SHE50930.1, SHE50978.1, SHE51057.1, SHE51090.1, SHE51123.1, SHE51196.1, SHE51304.1 -> Mixed, incl. MAPEG family, and AhpD-like
ompW, SHE57430.1, SHE61995.1, copA-2, SHE62069.1, SHE62115.1, ccoP, SHE62194.1, SHE62226.1, SHE62269.1, uspF, fixK, hemN, SHE62416.1, SHF51840.1, SHF97501.1, ttrB, SHF97558.1, ttrA, ackA, xsc, tauR, tpa-2, SHF97852.1, SHG02664.1 -> Mixed, incl. Heme binding, and Anaerobic respiration
ompW, SHE57430.1, SHE61995.1, copA-2, SHE62069.1, SHE62115.1, ccoP, SHE62194.1, SHE62226.1, SHE62269.1, uspF, fixK, hemN, SHF51840.1, SHF97852.1, SHG02664.1 -> Mixed, incl. Cytochrome c, and Respiratory chain complex IV
SHE61995.1, copA-2, SHE62069.1, SHE62115.1, ccoP, SHE62194.1, SHE62226.1, SHE62269.1, fixK, hemN -> Mixed, incl. Respiratory chain, and Crp-type HTH domain
SHE62115.1, ccoP, SHE62194.1, SHE62226.1, SHE62269.1 -> Respiratory chain, and Immunoglobulin-like fold
SHF97501.1, ttrB, ttrA, ackA, xsc -> Anaerobic respiration, and 4Fe-4S dicluster domain
secE, secY, secA, secB, secG -> Translocation
SHE40998.1, SHE55675.1, grxD, SHE55731.1, SHE55763.1, iscA, mrp, hemA, erpA, dgt, sufE, sufS, sufS-2, SHE69608.1, SHE69649.1, sufD, sufC, SHE69758.1, sufB, nifS, iscR, SHE69900.1, SHE69934.1, SHE69970.1, SHE70002.1, SHE91436.1, SHF19366.1, ubiA, SHF47726.1, ubiG, SHF48116.1, SHF48139.1, grxC, SHF48213.1, hemH, sufS-3, uctC-2, dapE-2, mutM, ubiE, ubiB, SHF51723.1, SHF51749.1, kbl, tdh-2, ubiH, SHF57492.1, ubiF, SHF69007.1, SHF69064.1, SHF80150.1, fdxE -> Mixed, incl. Iron-sulfur cluster assembly, and Ubiquinone metabolic process
SHE40998.1, SHE55675.1, grxD, SHE55731.1, SHE55763.1, hemA, erpA, dgt, SHE91436.1, SHF19366.1, ubiA, SHF47726.1, ubiG, SHF48116.1, SHF48139.1, grxC, SHF48213.1, hemH, mutM, ubiE, ubiB, SHF51723.1, SHF51749.1, kbl, tdh-2, ubiH, SHF57492.1, ubiF, SHF69007.1, SHF69064.1 -> Mixed, incl. Ubiquinone metabolic process, and Glutaredoxin
